Glutathione biosynthesis in Mus spicilegus

Class: Sulfur metabolism. Proteins placed by automatic annotation (unreviewed entries).

Sub-pathway: glutathione from L-cysteine and L-glutamate
Step 1 of 2: glutamate--cysteine ligase (EC 6.3.2.2). Genes: ENSMSIG00000029501.1 (A0A8C6IEA1)
  L-cysteine + L-glutamate + ATP = gamma-L-glutamyl-L-cysteine + ADP + phosphate + H(+) [RHEA:13285]
Step 2 of 2: glutathione synthase (EC 6.3.2.3). Genes: ENSMSIG00000002823.1 (A0A8C6GAA7)
  gamma-L-glutamyl-L-cysteine + glycine + ATP = glutathione + ADP + phosphate + H(+) [RHEA:13557]
  gamma-L-glutamyl-(2S)-2-aminobutanoate + glycine + ATP = ophthalmate + ADP + phosphate + H(+) [RHEA:72075]

Not placed at a step:
Other members. Genes: ENSMSIG00000016684.1 (A0A8C6HCR9)
